S-adenosylmethioninamine biosynthesis in Xylona heveae TC161

Class: Amine and polyamine biosynthesis. Proteins placed by automatic annotation (unreviewed entries).

Other members. Genes: L228DRAFT_213819 (A0A165AD19)
